# RNA processing > pre-mRNA splicing > U12-type-intron-specific minor spliceosome

Organism: Carpinus fangiana
Source: MapMan bin assignment (PLAZA 5.0)

RNA processing > pre-mRNA splicing > U12-type-intron-specific minor spliceosome > U11 small nuclear ribonucleoprotein particle (snRNP) (3):
- Cfa003860
- Cfa007878
- Cfa015770

RNA processing > pre-mRNA splicing > U12-type-intron-specific minor spliceosome > U11/U12 small nuclear ribonucleoprotein particle (snRNP) (5):
- Cfa006631
- Cfa007703
- Cfa016425
- Cfa006739
- Cfa011866

RNA processing > pre-mRNA splicing > U12-type-intron-specific minor spliceosome > splicing factor (RGH3) (1):
Cfa004448

RNA processing > pre-mRNA splicing > U12-type-intron-specific minor spliceosome > splicing factor (RBM48) (1):
Cfa009174

Identifier: 16.2.4
Parent bin: RNA processing > pre-mRNA splicing
Child terms with annotated genes: RNA processing > pre-mRNA splicing > U12-type-intron-specific minor spliceosome > U11 small nuclear ribonucleoprotein particle (snRNP) (3); RNA processing > pre-mRNA splicing > U12-type-intron-specific minor spliceosome > U11/U12 small nuclear ribonucleoprotein particle (snRNP) (5); RNA processing > pre-mRNA splicing > U12-type-intron-specific minor spliceosome > splicing factor (RGH3) (1); RNA processing > pre-mRNA splicing > U12-type-intron-specific minor spliceosome > splicing factor (RBM48) (1)
